MapMan bin: External stimuli response > light > UV-B light
Species: Solanum lycopersicum
Database: MapMan bin assignment (MapMan store resource 539)
Identifier: 26.1.3
Parent bin: External stimuli response > light
Child terms with annotated genes: External stimuli response > light > UV-B light > transcriptional regulator (HY5) (1); External stimuli response > light > UV-B light > regulatory protein (RUP) (1)

External stimuli response > light > UV-B light > transcriptional regulator (HY5) (1):
HY5

External stimuli response > light > UV-B light > regulatory protein (RUP) (1):
- Solyc11g005190
